L-methionine biosynthesis via de novo pathway in Nocardia fluminea

Class: Amino-acid biosynthesis. Proteins placed by automatic annotation (unreviewed entries).

Sub-pathway: L-homocysteine from O-succinyl-L-homoserine
Step 1 of 1. Genes: metZ (ATK86_3406, A0A2N3VBK6)
  O-succinyl-L-homoserine + hydrogen sulfide = L-homocysteine + succinate [RHEA:27826]

Sub-pathway: L-homoserine from L-aspartate
Step 1 of 3: aspartate kinase (EC 2.7.2.4). Genes: ATK86_2729 (A0A2N3V9S5), ATK86_0898 (A0A2N3WYD9)
  L-aspartate + ATP = 4-phospho-L-aspartate + ADP [RHEA:23776]
Step 2 of 3: aspartate-semialdehyde dehydrogenase (EC 1.2.1.11). Genes: asd (ATK86_2728, A0A2N3V9P6)
  L-aspartate 4-semialdehyde + phosphate + NADP(+) = 4-phospho-L-aspartate + NADPH + H(+) [RHEA:24284]
Step 3 of 3: homoserine dehydrogenase (EC 1.1.1.3). Genes: ATK86_1921 (A0A2N3V7I4)
  L-homoserine + NAD(+) = L-aspartate 4-semialdehyde + NADH + H(+) [RHEA:15757]
  L-homoserine + NADP(+) = L-aspartate 4-semialdehyde + NADPH + H(+) [RHEA:15761]

Sub-pathway: L-methionine from L-homocysteine (MetE route)
Step 1 of 1: 5-methyltetrahydropteroyltriglutamate--homocysteine S-methyltransferase (EC 2.1.1.14). Genes: metE (ATK86_4870, A0A2N3VFP4)
  5-methyltetrahydropteroyltri-L-glutamate + L-homocysteine = tetrahydropteroyltri-L-glutamate + L-methionine [RHEA:21196]

Sub-pathway: L-methionine from L-homocysteine (MetH route)
Step 1 of 1: methionine synthase (EC 2.1.1.13). Genes: ATK86_6077 (A0A2N3VIZ1)
  (6S)-5-methyl-5,6,7,8-tetrahydrofolate + L-homocysteine = (6S)-5,6,7,8-tetrahydrofolate + L-methionine [RHEA:11172]

Sub-pathway: O-acetyl-L-homoserine from L-homoserine
Step 1 of 1: homoserine O-acetyltransferase (EC 2.3.1.31). Genes: metXA (ATK86_2074, A0A2N3V7Y0)
  L-homoserine + acetyl-CoA = O-acetyl-L-homoserine + CoA [RHEA:13701]

Not placed at a step:
Other members. Genes: ATK86_3550 (A0A2N3VBZ2)
